Organism: Mus musculus (translated from human by orthology)
Modification: acetylation

Substrates and sites (the sources may list a subunit or partner of the modifying enzyme):
1. H3-3a; H3-3b: Lys10 [SIGNOR; PMID 34811519]; Lys15 [SIGNOR; PMID 34811519]
2. H3c1; H3c8; H3c10; H3c11: Lys10 [SIGNOR; PMID 34811519]; Lys15 [SIGNOR; PMID 34811519]
3. H3c2; H3c3; H3c4; H3c6; H3c7; H3c13; H3c14; H3c15: Lys10 [SIGNOR; PMID 34811519]; Lys15 [SIGNOR; PMID 34811519]

Enzyme: Eny2